One subsystem of EMBL GEMs Globicatella sulfidifaciens DSM 15739, a genome-scale metabolic model of Globicatella sulfidifaciens DSM 15739: 4 reactions and 3 genes.
The model file names no subsystems; reactions are grouped by the subsystem or pathway that their identifiers have in BiGG, VMH, KEGG or MetaCyc, so a group may be only a fragment of its pathway.

reaction | equation | compartment | EC | gene rule | PMID
Alpha-glucuronidase, de-branching xylan | H2O + Xylan (4 backbone units, 1 glcur side chain) <=> D-Glucuronate + Xylotetraose | cytosol | - | WP_078755179.1 | -
Exo-xylosidase | 3 H2O + Xylotetraose <=> 4 D-Xylose | cytosol | - | WP_078755194.1 or WP_078755908.1 | -
Exo-xylosidase | 2 H2O + Xylotriose <=> 3 D-Xylose | cytosol | - | WP_078755194.1 or WP_078755908.1 | -
Exo-xylosidase | H2O + Xylobiose <=> 2 D-Xylose | cytosol | - | WP_078755194.1 or WP_078755908.1 | -

Genes: WP_078755179.1, WP_078755194.1, WP_078755908.1

Subsystem: Xylan Metabolism